Myo-inositol degradation into D-glucuronate in Tetrapyrgos nigripes

Class: Polyol metabolism. Proteins placed by automatic annotation (unreviewed entries).

Sub-pathway: D-glucuronate from myo-inositol
Step 1 of 1: inositol oxygenase (EC 1.13.99.1). Genes: D9758_011836 (A0A8H5CL25)
  myo-inositol + O2 = D-glucuronate + H2O + H(+) [RHEA:23696]
